Organism: Fluviibacter phosphoraccumulans ICHIAU1, genome GCF_009938305.1 (Betaproteobacteria); 1 of 2 orthologous groups of one pathway present.

- AsnB, Asparagine synthetase B (glutamine-hydrolyzing) (COG0367; EC 6.3.5.4): ICHIAU1_RS01720 (WP_162049000.1, 617 aa), ICHIAU1_RS01730 (WP_162048998.1, 621 aa)
Not found in this genome: AsnA (COG2502)

Pathway or system: Asparagine biosynthesis.
